MapMan bin: RNA biosynthesis > transcriptional regulation > bZIP  transcription factor superfamily > transcription factor (HY5)
Species: Solanum tuberosum
Database: MapMan bin assignment (PLAZA 5.0)
Identifier: 15.5.4.3
Parent bin: RNA biosynthesis > transcriptional regulation > bZIP  transcription factor superfamily

Genes assigned to this bin (1):
- LOC102588526 (transcription factor HY5)
